XMP biosynthesis via salvage pathway in Pseudooceanicola nitratireducens

Class: Purine metabolism. Proteins placed by automatic annotation (unreviewed entries).

Sub-pathway: XMP from xanthine
Step 1 of 1: xanthine phosphoribosyltransferase (EC 2.4.2.22); hypoxanthine phosphoribosyltransferase (EC 2.4.2.8). Genes: gpt (SAMN05421762_1837, A0A1I1LJC1)
  XMP + diphosphate = xanthine + 5-phospho-alpha-D-ribose 1-diphosphate [RHEA:10800]
  GMP + diphosphate = guanine + 5-phospho-alpha-D-ribose 1-diphosphate [RHEA:25424]
  IMP + diphosphate = hypoxanthine + 5-phospho-alpha-D-ribose 1-diphosphate [RHEA:17973]
